Regulon: gene31175-v1.0-hybrid targets
Species: Fragaria vesca
Database: PlantRegMap
Method: promoter motif matches that lie in conserved elements or pass the FunTFBS conservation filter

Targets with a functional binding site (FunTFBS) (2):
gene20776-v1.0-hybrid, gene20086-v1.0-hybrid

Targets with a motif in a conserved element (40):
gene21081-v1.0-hybrid, gene08769-v1.0-hybrid, gene01689-v1.0-hybrid, gene27752-v1.0-hybrid, gene19004-v1.0-hybrid, gene14458-v1.0-hybrid, gene02554-v1.0-hybrid, gene27697-v1.0-hybrid, gene28254-v1.0-hybrid, gene09071-v1.0-hybrid, gene12216-v1.0-hybrid, gene07981-v1.0-hybrid, gene16260-v1.0-hybrid, gene07472-v1.0-hybrid, gene23039-v1.0-hybrid, gene15316-v1.0-hybrid, gene21810-v1.0-hybrid, gene33962-v1.0-hybrid, gene02553-v1.0-hybrid, gene23902-v1.0-hybrid, gene10040-v1.0-hybrid, gene14666-v1.0-hybrid, gene25264-v1.0-hybrid, gene23870-v1.0-hybrid, gene31777-v1.0-hybrid,
gene11728-v1.0-hybrid, gene05728-v1.0-hybrid, gene09635-v1.0-hybrid, gene13265-v1.0-hybrid, gene09959-v1.0-hybrid, gene04341-v1.0-hybrid, gene04328-v1.0-hybrid, gene08570-v1.0-hybrid, gene08780-v1.0-hybrid, gene18328-v1.0-hybrid, gene09632-v1.0-hybrid, gene04523-v1.0-hybrid, gene28174-v1.0-hybrid, gene00416-v1.0-hybrid, gene27001-v1.0-hybrid
